Organism: Geospiza fortis. Proteins placed by automatic annotation (unreviewed entries).

Sub-pathway: S-adenosylmethioninamine from S-adenosyl-L-methionine
Step 1 of 1: adenosylmethionine decarboxylase (EC 4.1.1.50). Genes: AMD1 (A0A6I9ZA63)
  S-adenosyl-L-methionine + H(+) = S-adenosyl 3-(methylsulfanyl)propylamine + CO2 [RHEA:15981]

Pathway: S-adenosylmethioninamine biosynthesis (amine and polyamine biosynthesis) in Geospiza fortis.
